Uracil degradation via oxidative pathway in Sphaerisporangium rubeum

Class: Pyrimidine metabolism. Proteins placed by automatic annotation (unreviewed entries).

Sub-pathway: malonate and urea from uracil
Step 2 of 3: barbiturase (EC 3.5.2.1). Genes: BJ992_002364 (A0A7X0IFB8)
  barbiturate + H2O = 3-oxo-3-ureidopropanoate [RHEA:18653]
